AGORA2 Corynebacterium ulcerans BR AD22: Butanoate metabolism
Organism: Corynebacterium ulcerans BR AD22
5 reactions and 6 genes.

reaction | equation | compartment | EC | gene rule | PMID
2HYDOGDH: 2-hydroxyglutarate dehydrogenase | 2-Oxoglutarate + proton + Nicotinamide adenine dinucleotide - reduced <=> 2-hydroxyglutarate + Nicotinamide adenine dinucleotide | cytosol | 1.1.99.2 | WP_013911327.1 | -
ACLDC: acetolactate decarboxylase | (S)-2-Acetolactate + proton => (R)-Acetoin + Carbon dioxide | cytosol | 4.1.1.5 | CULC22_RS04245 | -
BDH: (R)-3-Hydroxybutanoate:NAD+ oxidoreductase | (R)-3-hydroxybutyrate + Nicotinamide adenine dinucleotide <=> Acetoacetate + proton + Nicotinamide adenine dinucleotide - reduced | cytosol | 1.1.1.30 | CULC22_RS00985 | -
HMGL: Hydroxymethylglutaryl-CoA lyase | Hydroxymethylglutaryl-CoA => Acetoacetate + Acetyl-CoA | cytosol | 4.1.3.4 | CULC22_RS03545 | -
SSALxr: succinate-semialdehyde dehydrogenase (NAD), reversible | Water + Nicotinamide adenine dinucleotide + Succinic semialdehyde <=> 2 proton + Nicotinamide adenine dinucleotide - reduced + Succinate | cytosol | 1.2.1.16, 1.2.1.24 | CULC22_RS10945 or CULC22_RS11710 | -